RNA polymerase - Corvus brachyrhynchos (American crow)
KEGG pathway cbrc03020
Organism: Corvus brachyrhynchos (American crow) (Eukaryotes > Animals > Birds > Passeriformes)
The steps and any description are KEGG's general ones. This genome's genes are matched to them by orthology.
Class: Genetic Information Processing > Transcription

[Genes]
POLR2B (103622371): DNA-directed RNA polymerase II subunit RPB2 [K03010; EC 2.7.7.6]
POLR2C (103620248): DNA-directed RNA polymerase II subunit RPB3 [K03011]
POLR2J (103621610): DNA-directed RNA polymerase II subunit RPB11-a [K03008]
POLR2D (103612019): DNA-directed RNA polymerase II subunit RPB4 [K03012]
POLR2G (108449880): DNA-directed RNA polymerase II subunit RPB7 [K03015]
POLR3B (103618035): DNA-directed RNA polymerase III subunit RPC2 isoform X1 [K03021; EC 2.7.7.6]
POLR3A (103623747): DNA-directed RNA polymerase III subunit RPC1 [K03018; EC 2.7.7.6]
103622359: DNA-directed RNA polymerases I and III subunit RPAC2 [K03020]
POLR1C (103624124): DNA-directed RNA polymerases I and III subunit RPAC1 [K03027]
POLR3C (103612074): DNA-directed RNA polymerase III subunit RPC3 isoform X1 [K03023]
POLR3D (108446263): DNA-directed RNA polymerase III subunit RPC4 [K03026]
POLR3E (103615452): DNA-directed RNA polymerase III subunit RPC5 isoform X1 [K14721]
POLR3F (103612663): DNA-directed RNA polymerase III subunit RPC6 [K03025]
POLR3GL (103612054): DNA-directed RNA polymerase III subunit RPC7-like [K03024]
POLR3G (108445512): LOW QUALITY PROTEIN: DNA-directed RNA polymerase III subunit RPC7 [K03024]
POLR3H (103618114): DNA-directed RNA polymerase III subunit RPC8 [K03022]
CRCP (103621521): DNA-directed RNA polymerase III subunit RPC9 isoform X1 [K25304]
POLR1B (103617480): DNA-directed RNA polymerase I subunit RPA2 [K03002; EC 2.7.7.6]
POLR1A (103611195): DNA-directed RNA polymerase I subunit RPA1 [K02999; EC 2.7.7.6]
POLR1F (103612376): DNA-directed RNA polymerase I subunit RPA43 [K03004]
POLR1E (103618991): DNA-directed RNA polymerase I subunit RPA49 [K03005]
POLR2E (103622184): DNA-directed RNA polymerases I, II, and III subunit RPABC1 [K03013]
POLR2F (103618225): DNA-directed RNA polymerases I, II, and III subunit RPABC2 [K03014]
POLR2H (103625120): DNA-directed RNA polymerases I, II, and III subunit RPABC3 [K03016]
POLR2K (103612962): DNA-directed RNA polymerases I, II, and III subunit RPABC4 [K03009]
POLR2L (103620689): DNA-directed RNA polymerases I, II, and III subunit RPABC5 [K03007]
